# Aeromonas jandaei isolate KMC10U

Carbohydrate-active enzymes of this genome, by CAZy family (locus or protein name [GenBank protein]).
Taxonomy ID: 650
Lineage: cellular organisms; Bacteria; Pseudomonadati; Pseudomonadota; Gammaproteobacteria; Aeromonadales; Aeromonadaceae; Aeromonas
Glycoside Hydrolases (GH) in 40 proteins; GlycosylTransferases (GT) in 38 proteins; Carbohydrate Esterases (CE) in 3 proteins; Auxiliary Activitys (AA) in 1 proteins; Carbohydrate-Binding Modules (CBM) in 22 proteins

GH1 (1): FNBNMHLP_00390 (BglC) [CAJ1782277.1]
GH2 (2): FNBNMHLP_02598 (EbgA) [CAJ1865410.1]; FNBNMHLP_02905 (LacZ) [CAJ1877549.1]
GH8 (1): FNBNMHLP_02190 (BcsZ) [CAJ1849676.1]
GH9 (1): FNBNMHLP_03927 [CAJ1915683.1]
GH13 (5): FNBNMHLP_03854 (Trec_2) [CAJ1913752.1]; FNBNMHLP_03273 (Trec_1) [CAJ1892801.1]; FNBNMHLP_03290 (NplT) [CAJ1893403.1]; FNBNMHLP_01633 (MalS) [CAJ1828665.1]; FNBNMHLP_00584 (TaM) [CAJ1789118.1]
GH18+CBM5+CBM5 (1): FNBNMHLP_03710 [CAJ1908946.1]
GH18+CBM5+CBM73 (1): FNBNMHLP_02694 (Gbpa_2) [CAJ1869074.1]
GH19+CBM5 (1): FNBNMHLP_00550 [CAJ1787785.1]
GH20 (2): FNBNMHLP_03925 (ExoI) [CAJ1915613.1]; FNBNMHLP_01327 (ChB) [CAJ1817047.1]
GH23 (7): FNBNMHLP_04190 (Mltf_4) [CAJ1922760.1]; FNBNMHLP_01876 (Mltf_2) [CAJ1837988.1]; FNBNMHLP_03167 [CAJ1888148.1]; FNBNMHLP_00285 (Mltf_1) [CAJ1778325.1]; FNBNMHLP_01300 (SlT) [CAJ1816059.1]; FNBNMHLP_02394 (Mltf_3) [CAJ1857535.1]; FNBNMHLP_03388 (MltC) [CAJ1897368.1]
GH23+CBM50+CBM50 (1): FNBNMHLP_00006 (MltD) [CAJ1768649.1]
GH36 (1): FNBNMHLP_00801 [CAJ1797335.1]
GH38 (1): FNBNMHLP_00911 (MngB) [CAJ1801516.1]
GH63 (1): FNBNMHLP_03893 (YgjK) [CAJ1914687.1]
GH73 (1): FNBNMHLP_01256 (FlgJ) [CAJ1814498.1]
GH77 (1): FNBNMHLP_03466 (MalQ) [CAJ1900128.1]
GH84 (1): FNBNMHLP_01369 [CAJ1818730.1]
GH102 (1): FNBNMHLP_00577 (MltA) [CAJ1788860.1]
GH103 (2): FNBNMHLP_01317 (Mltb_1) [CAJ1816652.1]; FNBNMHLP_03757 (Mltb_2) [CAJ1910383.1]
GHnc (1): FNBNMHLP_02108 [CAJ1846560.1]
GT1 (1): FNBNMHLP_02018 [CAJ1843094.1]
GT2 (7): FNBNMHLP_00984 [CAJ1804333.1]; FNBNMHLP_02470 (ArnC) [CAJ1860496.1]; FNBNMHLP_03647 [CAJ1906724.1]; FNBNMHLP_01414 [CAJ1820440.1]; FNBNMHLP_01630 [CAJ1828528.1]; FNBNMHLP_02629 [CAJ1866580.1]; FNBNMHLP_02192 (BcsA) [CAJ1849720.1]
GT4 (7): FNBNMHLP_02858 (Msha_4) [CAJ1875602.1]; FNBNMHLP_00983 (Msha_2) [CAJ1804287.1]; FNBNMHLP_01418 [CAJ1820611.1]; FNBNMHLP_00970 (Msha_1) [CAJ1803717.1]; FNBNMHLP_00969 [CAJ1803674.1]; FNBNMHLP_00986 (Msha_3) [CAJ1804423.1]; FNBNMHLP_01415 (fragment) [CAJ1820483.1]
GT4+CE4 (1): FNBNMHLP_02855 [CAJ1875450.1]
GT5 (1): FNBNMHLP_02241 (GlgA) [CAJ1851731.1]
GT9 (3): FNBNMHLP_02819 [CAJ1874034.1]; FNBNMHLP_02628 (RfaF) [CAJ1866536.1]; FNBNMHLP_02630 [CAJ1866586.1]
GT19 (1): FNBNMHLP_01693 (LpxB) [CAJ1831091.1]
GT25 (1): FNBNMHLP_02857 [CAJ1875556.1]
GT28 (1): FNBNMHLP_03178 (Murg_2) [CAJ1888853.1]
GT30 (1): FNBNMHLP_02627 (WaaA) [CAJ1866498.1]
GT35 (1): FNBNMHLP_00397 (MalP) [CAJ1782558.1]
GT51 (4): FNBNMHLP_00542 (MtgA) [CAJ1787480.1]; FNBNMHLP_03500 (MrcB) [CAJ1901335.1]; FNBNMHLP_01173 (PbpC) [CAJ1811467.1]; FNBNMHLP_03831 (MrcA) [CAJ1912964.1]
GT83 (1): FNBNMHLP_02473 (Arnt_2) [CAJ1860584.1]
GT104 (1): FNBNMHLP_03797 [CAJ1911805.1]
GT119 (2): FNBNMHLP_03758 (MrdB) [CAJ1910419.1]; FNBNMHLP_03177 (FtsW) [CAJ1888788.1]
GT121 (2): FNBNMHLP_02856 [CAJ1875497.1]; FNBNMHLP_00971 [CAJ1803762.1]
GTnc (3): FNBNMHLP_01156 (Murg_1) [CAJ1810902.1]; FNBNMHLP_00974 [CAJ1803895.1]; FNBNMHLP_01632 [CAJ1828623.1]
CE9 (1): FNBNMHLP_01330 (NagA) [CAJ1817132.1]
CE11 (1): FNBNMHLP_03183 (LpxC) [CAJ1889168.1]
AA10+CBM73 (1): FNBNMHLP_02209 (Gbpa_1) [CAJ1850355.1]
CBM5+CBM5 (1): FNBNMHLP_03711 (StcE) [CAJ1908982.1]
CBM5+GH19+CBM73 (1): FNBNMHLP_03712 [CAJ1909021.1]
CBM13 (1): FNBNMHLP_02811 [CAJ1873666.1]
CBM34+GH13 (1): FNBNMHLP_02913 (MalZ) [CAJ1877862.1]
CBM41+CBM48+GH13 (1): FNBNMHLP_02184 (PulA) [CAJ1849427.1]
CBM48+GH13 (3): FNBNMHLP_03465 (GlgB) [CAJ1900089.1]; FNBNMHLP_03464 (Glgx_2) [CAJ1900049.1]; FNBNMHLP_00460 (Glgx_1) [CAJ1784833.1]
CBM50 (2): FNBNMHLP_01929 [CAJ1839706.1]; FNBNMHLP_02521 [CAJ1862393.1]
CBM50+CBM50 (1): FNBNMHLP_03566 [CAJ1903716.1]
CBM73 (1): FNBNMHLP_02695 (Gbpa_3) [CAJ1869119.1]
CBM73+GH18+CBM5 (1): FNBNMHLP_03721 [CAJ1909115.1]